Organism: Selaginella moellendorffii
Source: MapMan bin assignment (PLAZA 5.0)

Genes assigned to this bin (1):
- SMO351G0642

MapMan bin: Cell cycle organisation > organelle division > plastid division > FtsZ ring placement > assembly factor (ARC3)
Identifier: 13.6.1.2.4
Parent bin: Cell cycle organisation > organelle division > plastid division > FtsZ ring placement
